One subsystem of Gut microbiome atlas model msp_1357, a genome-scale metabolic model of unclassified Clostridiales (metagenomic species pangenome msp_1357): 5 reactions.
The model file names no subsystems; reactions are grouped by the subsystem or pathway that their identifiers have in BiGG, VMH, KEGG or MetaCyc, so a group may be only a fragment of its pathway.

1. Selenomethionine methanethiol-lyase (deaminating), EC 4.4.1.11
   H2O + Selenomethionine <=> NH3 + 2-Oxobutyrate + Methaneselenol  (cytosol)

2. O-Succinyl-L-homoserine succinate-lyase (adding cysteine), EC 2.5.1.48
   Selenocysteine + O-Succinylhomoserine <=> Succinate + H+ + Selenocystathionine  (cytosol)

3. Selenocystathionine L-homocysteine-lyase (deaminating), EC 4.4.1.8
   H2O + Selenocystathionine => NH3 + Pyruvate + Selenohomocysteine  (cytosol)

4. O-Phosphorylhomoserine succinate-lyase (adding cysteine), EC 2.5.1.48
   Selenocysteine + O-Phosphorylhomoserine <=> Phosphate + H+ + Selenocystathionine  (cytosol)

5. Hydrogen selenide:NADP+ oxidoreductase, EC 1.8.1.-
   3 NADPH + 3 H+ + Selenite => 3 H2O + 3 NADP + Selenide  (cytosol)

Subsystem: Selenocompound metabolism